progressive myoclonus epilepsy 4
Mus musculus, Rat Genome Database disease ontology annotations

A progressive myoclonus epilepsy characterized by progressive myoclonic epilepsy often associated with renal failure that has material basis in homozygous or compound heterozygous of mutation in the SCARB2 gene on chromosome 4q21.1.

Identifier: DOID:0111444
Synonyms: action myoclonus-renal failure syndrome; AMRF; EPM4; myoclonus nephropathy syndrome; myoclonus-nephropathy syndromes; progressive myoclonic epilepsy 4
Parent terms: is a autosomal recessive disease; is a kidney failure; is a progressive myoclonus epilepsy
Evidence codes: ISO sequence orthology

Genes annotated directly (2):
- Scarb2 (scavenger receptor class B, member 2): ISO from OMIM; ISO from ClinVar PMID:16199547
- Kcnh8 (potassium voltage-gated channel, subfamily H (eag-related), member 8): ISO from ClinVar PMID:25741868
